Naphthalene degradation - Bombiscardovia apis
KEGG pathway bapk00626
Organism: Bombiscardovia apis (Prokaryotes > Bacteria > Actinomycetota > Bombiscardovia)
Derived from the reference map by orthology, which does not show that the pathway is active here.
Only part of this genome's gene assignments is listed here.
Class: Metabolism > Xenobiotics biodegradation and metabolism

## Reactions
- 1-Hydroxymethylnaphthalene => 1-Naphthaldehyde. 1-Hydroxymethylnaphthalene + NAD+ <=> 1-Naphthaldehyde + NADH + H+ (R06917, EC 1.1.1.1). Catalysed by acetaldehyde dehydrogenase / alcohol dehydrogenase: adh2_2 (KIMH_12690).
- (2-Naphthyl)methanol => 2-Naphthaldehyde. (2-Naphthyl)methanol + NAD+ <=> 2-Naphthaldehyde + NADH + H+ (R06927, EC 1.1.1.1). Catalysed by acetaldehyde dehydrogenase / alcohol dehydrogenase: adh2_2.
